GDP-α-D-perosamine biosynthesis

Organism: Solanum lycopersicum
Source: LycoCyc Gramene table (computationally predicted pathway/genome database)

Identifier: PWY-5739
Synonyms: GDP-α-D-perosamine biosynthesis
Pathway class: GDP-sugar Biosynthesis
Evidence in the reference record: computational

Reaction steps:
1. GDP-α-D-mannose => GDP-4-dehydro-α-D-rhamnose + H2O (EC 4.2.1.47; GDPMANDEHYDRA-RXN)
   enzyme: GDP-mannose 4,6-dehydratase, encoded by SGN-U574104
2. GDP-4-dehydro-α-D-rhamnose + L-glutamate <=> GDP-α-D-perosamine + 2-oxoglutarate (EC 2.6.1.102; RXN-8953)
   no enzyme is linked to this step in the database

Genes (1): SGN-U574104
